# RNA processing > organelle machinery > pre-mRNA splicing > plastidial RNA splicing > group-II intron splicing > splicing factor (mTERF4)

Organism: Arabidopsis thaliana
Source: MapMan bin assignment (PLAZA 5.0)

Genes assigned to this bin (1):
- BSM (Mitochondrial transcription termination factor family protein)

Identifier: 16.11.4.1.1.6
Parent bin: RNA processing > organelle machinery > pre-mRNA splicing > plastidial RNA splicing > group-II intron splicing
